Organism: Leucobacter denitrificans. Proteins placed by automatic annotation (unreviewed entries).

Member: UDP-N-acetylglucosamine diphosphorylase (EC 2.7.7.23); glucosamine-1-phosphate N-acetyltransferase (EC 2.3.1.157). Genes: glmU (H9L06_11235, A0A7G9S4J6)
  N-acetyl-alpha-D-glucosamine 1-phosphate + UTP + H(+) = UDP-N-acetyl-alpha-D-glucosamine + diphosphate [RHEA:13509]
  alpha-D-glucosamine 1-phosphate + acetyl-CoA = N-acetyl-alpha-D-glucosamine 1-phosphate + CoA + H(+) [RHEA:13725]

Pathway: LPS lipid A biosynthesis (bacterial outer membrane biogenesis) in Leucobacter denitrificans.
